Phospholipid metabolism in Corynebacterium glutamicum

Class: Lipid metabolism. Proteins placed by automatic annotation (unreviewed entries).

Other members. Genes: pgsA2 (Q937M2)
